CCT8: predicted functional interactions
Reactome functional interaction network. Organism: Homo sapiens.

- CCT8 has a predicted functional interaction (classifier score) with ACTC1 (0.89), AHSA1 (0.94), CCT6B (0.96), FLNA (0.88), HSP90AB1 (0.88), HSPA1A (0.93), HSPA4 (0.89), HSPA8 (0.94), HSPA9 (0.95), HSPD1 (0.96), NUDC (0.91), PDCL3 (0.93), PHB1 (0.94), PIH1D1 (0.89), PSMC2 (0.89), PTEN (0.91), RUVBL1 (0.90), TBCA (0.94), VCP (0.90).